Organism: Caproiciproducens galactitolivorans. Proteins placed by automatic annotation (unreviewed entries).

Member: phosphatidylglycerol--prolipoprotein diacylglyceryl transferase (EC 2.5.1.145). Genes: lgt (CAGA_14050, A0A4Z0XYK4)
  L-cysteinyl-[prolipoprotein] + a 1,2-diacyl-sn-glycero-3-phospho-(1'-sn-glycerol) = an S-1,2-diacyl-sn-glyceryl-L-cysteinyl-[prolipoprotein] + sn-glycerol 1-phosphate + H(+) [RHEA:56712]

Pathway: lipoprotein biosynthesis (diacylglyceryl transfer) (protein modification) in Caproiciproducens galactitolivorans.
